Myo-inositol degradation into D-glucuronate in Drosophila mojavensis

Class: Polyol metabolism. Proteins placed by automatic annotation (unreviewed entries).

Sub-pathway: D-glucuronate from myo-inositol
Step 1 of 1: inositol oxygenase (EC 1.13.99.1). Genes: Dmoj\GI14990 (Dmoj_GI14990, B4L3T3)
  myo-inositol + O2 = D-glucuronate + H2O + H(+) [RHEA:23696]
